Organism: Panicum virgatum
Source: PlantRegMap

Genes with the motif in their promoter (1542):
Pavir.1KG011900, Pavir.1KG019200, Pavir.1KG030800, Pavir.1KG036800, Pavir.1KG036900, Pavir.1KG044300, Pavir.1KG059800, Pavir.1KG067700, Pavir.1KG068300, Pavir.1KG069300, Pavir.1KG072400, Pavir.1KG074200, Pavir.1KG075000, Pavir.1KG077400, Pavir.1KG077500, Pavir.1KG078100, Pavir.1KG080000, Pavir.1KG088800, Pavir.1KG092800, Pavir.1KG111500, Pavir.1KG111600, Pavir.1KG123400, Pavir.1KG125500, Pavir.1KG125600, Pavir.1KG125800,
Pavir.1KG143800, Pavir.1KG146500, Pavir.1KG147600, Pavir.1KG149700, Pavir.1KG164600, Pavir.1KG165500, Pavir.1KG170300, Pavir.1KG172200, Pavir.1KG179100, Pavir.1KG184000, Pavir.1KG189600, Pavir.1KG189700, Pavir.1KG197100, Pavir.1KG204000, Pavir.1KG210700, Pavir.1KG215900, Pavir.1KG222600, Pavir.1KG224400, Pavir.1KG225900, Pavir.1KG226100, Pavir.1KG229600, Pavir.1KG231000, Pavir.1KG236100, Pavir.1KG236900, Pavir.1KG242500,
Pavir.1KG243500, Pavir.1KG244200, Pavir.1KG261100, Pavir.1KG271100, Pavir.1KG272400, Pavir.1KG294800, Pavir.1KG303700, Pavir.1KG304600, Pavir.1KG315500, Pavir.1KG319300, Pavir.1KG327600, Pavir.1KG340300, Pavir.1KG353000, Pavir.1KG360400, Pavir.1KG361100, Pavir.1KG378000, Pavir.1KG378100, Pavir.1KG378800, Pavir.1KG378900, Pavir.1KG380200, Pavir.1KG389500, Pavir.1KG403200, Pavir.1KG415100, Pavir.1KG415400, Pavir.1KG439000,
Pavir.1KG441000, Pavir.1KG450300, Pavir.1KG457100, Pavir.1KG464600, Pavir.1KG477800, Pavir.1KG494200, Pavir.1KG501400, Pavir.1KG508200, Pavir.1KG508300, Pavir.1KG511800, Pavir.1KG516000, Pavir.1KG517700, Pavir.1KG530100, Pavir.1KG532200, Pavir.1KG533500, Pavir.1KG542500, Pavir.1KG544000, Pavir.1KG548700, Pavir.1KG556800, Pavir.1NG011100, Pavir.1NG054100, Pavir.1NG064900, Pavir.1NG065300, Pavir.1NG069100, Pavir.1NG073100,
Pavir.1NG079100, Pavir.1NG088100, Pavir.1NG088400, Pavir.1NG093400, Pavir.1NG102500, Pavir.1NG112600, Pavir.1NG126500, Pavir.1NG134700, Pavir.1NG155600, Pavir.1NG161300, Pavir.1NG163800, Pavir.1NG178000, Pavir.1NG181600, Pavir.1NG188000, Pavir.1NG201900, Pavir.1NG202600, Pavir.1NG210600, Pavir.1NG210700, Pavir.1NG230100, Pavir.1NG231400, Pavir.1NG232700, Pavir.1NG236100, Pavir.1NG241000, Pavir.1NG251400, Pavir.1NG280700,
Pavir.1NG284000, Pavir.1NG291900, Pavir.1NG297400, Pavir.1NG301000, Pavir.1NG303000, Pavir.1NG305400, Pavir.1NG306900, Pavir.1NG307000, Pavir.1NG313800, Pavir.1NG325900, Pavir.1NG326600, Pavir.1NG326900, Pavir.1NG331700, Pavir.1NG338800, Pavir.1NG340200, Pavir.1NG341000, Pavir.1NG353400, Pavir.1NG363700, Pavir.1NG368700, Pavir.1NG375500, Pavir.1NG377300, Pavir.1NG385300, Pavir.1NG396100, Pavir.1NG397000, Pavir.1NG397300,
Pavir.1NG402600, Pavir.1NG409900, Pavir.1NG416700, Pavir.1NG421800, Pavir.1NG428700, Pavir.1NG428800, Pavir.1NG448400, Pavir.1NG459300, Pavir.1NG462000, Pavir.1NG473600, Pavir.1NG484000, Pavir.1NG494900, Pavir.1NG510300, Pavir.1NG512500, Pavir.1NG513400, Pavir.1NG515700, Pavir.1NG524700, Pavir.1NG538400, Pavir.1NG540200, Pavir.1NG542000, Pavir.1NG542900, Pavir.1NG544100, Pavir.1NG552500, Pavir.1NG556800, Pavir.1NG557900,
Pavir.1NG559700, Pavir.1NG562100, Pavir.1NG563400, Pavir.2KG011700, Pavir.2KG015100, Pavir.2KG019200, Pavir.2KG019900, Pavir.2KG029200, Pavir.2KG030800, Pavir.2KG034800, Pavir.2KG046800, Pavir.2KG051100, Pavir.2KG078600, Pavir.2KG091000, Pavir.2KG102700, Pavir.2KG106100, Pavir.2KG108400, Pavir.2KG109300, Pavir.2KG123500, Pavir.2KG125200, Pavir.2KG126700, Pavir.2KG127300, Pavir.2KG132000, Pavir.2KG142000, Pavir.2KG167300,
Pavir.2KG180400, Pavir.2KG180500, Pavir.2KG187200, Pavir.2KG190700, Pavir.2KG196600, Pavir.2KG204600, Pavir.2KG207000, Pavir.2KG214700, Pavir.2KG219800, Pavir.2KG219900, Pavir.2KG221400, Pavir.2KG221500, Pavir.2KG225400, Pavir.2KG230100, Pavir.2KG231900, Pavir.2KG235900, Pavir.2KG239900, Pavir.2KG244000, Pavir.2KG244100, Pavir.2KG248500, Pavir.2KG248900, Pavir.2KG249600, Pavir.2KG252200, Pavir.2KG252500, Pavir.2KG258000,
Pavir.2KG258500, Pavir.2KG262900, Pavir.2KG270800, Pavir.2KG280900, Pavir.2KG289800, Pavir.2KG289900, Pavir.2KG294100, Pavir.2KG296800, Pavir.2KG297600, Pavir.2KG303200, Pavir.2KG322600, Pavir.2KG327600, Pavir.2KG328400, Pavir.2KG335500, Pavir.2KG350000, Pavir.2KG358100, Pavir.2KG368700, Pavir.2KG372000, Pavir.2KG376300, Pavir.2KG386900, Pavir.2KG390400, Pavir.2KG394400, Pavir.2KG397800, Pavir.2KG399500, Pavir.2KG402800,
Pavir.2KG410200, Pavir.2KG424500, Pavir.2KG426200, Pavir.2KG434800, Pavir.2KG452500, Pavir.2KG464700, Pavir.2KG469700, Pavir.2KG470200, Pavir.2KG470300, Pavir.2KG477500, Pavir.2KG477600, Pavir.2KG485200, Pavir.2KG513400, Pavir.2KG527200, Pavir.2KG551500, Pavir.2KG559100, Pavir.2KG559300, Pavir.2KG560800, Pavir.2KG566900, Pavir.2KG570900, Pavir.2KG576700, Pavir.2KG587900, Pavir.2NG007700, Pavir.2NG025900, Pavir.2NG027800,
Pavir.2NG042400, Pavir.2NG043100, Pavir.2NG043200, Pavir.2NG047400, Pavir.2NG051400, Pavir.2NG055800, Pavir.2NG067400, Pavir.2NG067700, Pavir.2NG068200, Pavir.2NG105000, Pavir.2NG118400, Pavir.2NG120300, Pavir.2NG133700, Pavir.2NG137100, Pavir.2NG151800, Pavir.2NG153500, Pavir.2NG171500, Pavir.2NG172500, Pavir.2NG174500, Pavir.2NG175700, Pavir.2NG182300, Pavir.2NG187000, Pavir.2NG187100, Pavir.2NG197600, Pavir.2NG198400,
Pavir.2NG211300, Pavir.2NG211400, Pavir.2NG212200, Pavir.2NG213400, Pavir.2NG215000, Pavir.2NG239500, Pavir.2NG239700, Pavir.2NG246000, Pavir.2NG250500, Pavir.2NG256500, Pavir.2NG258600, Pavir.2NG268800, Pavir.2NG271500, Pavir.2NG274500, Pavir.2NG280600, Pavir.2NG286200, Pavir.2NG315300, Pavir.2NG317500, Pavir.2NG320900, Pavir.2NG324200, Pavir.2NG333000, Pavir.2NG333800, Pavir.2NG336000, Pavir.2NG339000, Pavir.2NG357600,
Pavir.2NG377800, Pavir.2NG379300, Pavir.2NG379800, Pavir.2NG395000, Pavir.2NG397400, Pavir.2NG404400, Pavir.2NG413700, Pavir.2NG414000, Pavir.2NG415800, Pavir.2NG453200, Pavir.2NG486900, Pavir.2NG487100, Pavir.2NG487200, Pavir.2NG492400, Pavir.2NG492500, Pavir.2NG501600, Pavir.2NG503400, Pavir.2NG514800, Pavir.2NG516000, Pavir.2NG517400, Pavir.2NG518900, Pavir.2NG525000, Pavir.2NG525100, Pavir.2NG528900, Pavir.2NG529000,
Pavir.2NG533200, Pavir.2NG539300, Pavir.2NG540800, Pavir.2NG549800, Pavir.2NG551500, Pavir.2NG559200, Pavir.2NG581500, Pavir.2NG594900, Pavir.2NG615400, Pavir.2NG615600, Pavir.2NG616600, Pavir.2NG618300, Pavir.2NG623800, Pavir.2NG626800, Pavir.2NG630000, Pavir.2NG630100, Pavir.2NG631100, Pavir.2NG634300, Pavir.3KG000200, Pavir.3KG009200, Pavir.3KG010500, Pavir.3KG016000, Pavir.3KG020200, Pavir.3KG032100, Pavir.3KG038900,
Pavir.3KG065500, Pavir.3KG069100, Pavir.3KG079500, Pavir.3KG089700, Pavir.3KG091600, Pavir.3KG096900, Pavir.3KG099400, Pavir.3KG100300, Pavir.3KG104200, Pavir.3KG111300, Pavir.3KG112100, Pavir.3KG124900, Pavir.3KG128500, Pavir.3KG128600, Pavir.3KG137400, Pavir.3KG141900, Pavir.3KG143800, Pavir.3KG168200, Pavir.3KG172600, Pavir.3KG175100, Pavir.3KG177100, Pavir.3KG185400, Pavir.3KG200700, Pavir.3KG217400, Pavir.3KG223600,
Pavir.3KG234800, Pavir.3KG240100, Pavir.3KG240400, Pavir.3KG242900, Pavir.3KG247500, Pavir.3KG251700, Pavir.3KG256700, Pavir.3KG263700, Pavir.3KG268300, Pavir.3KG271800, Pavir.3KG273200, Pavir.3KG278200, Pavir.3KG312000, Pavir.3KG317300, Pavir.3KG327700, Pavir.3KG335000, Pavir.3KG350100, Pavir.3KG365600, Pavir.3KG379300, Pavir.3KG381300, Pavir.3KG382200, Pavir.3KG382400, Pavir.3KG382500, Pavir.3KG393500, Pavir.3KG410700,
Pavir.3KG412600, Pavir.3KG414900, Pavir.3KG424400, Pavir.3KG438400, Pavir.3KG447900, Pavir.3KG474600, Pavir.3KG476900, Pavir.3KG490300, Pavir.3KG492400, Pavir.3KG492500, Pavir.3KG495900, Pavir.3KG496800, Pavir.3KG501800, Pavir.3KG503600, Pavir.3KG537400, Pavir.3KG548900, Pavir.3KG550000, Pavir.3KG561600, Pavir.3KG566500, Pavir.3NG004000, Pavir.3NG005100, Pavir.3NG012200, Pavir.3NG013400, Pavir.3NG014200, Pavir.3NG016400,
Pavir.3NG023800, Pavir.3NG047000, Pavir.3NG056500, Pavir.3NG057400, Pavir.3NG061100, Pavir.3NG061300, Pavir.3NG064700, Pavir.3NG074100, Pavir.3NG083800, Pavir.3NG087000, Pavir.3NG106100, Pavir.3NG109600, Pavir.3NG113300, Pavir.3NG122100, Pavir.3NG130700, Pavir.3NG130800, Pavir.3NG132400, Pavir.3NG137000, Pavir.3NG146000, Pavir.3NG154700, Pavir.3NG160300, Pavir.3NG161700, Pavir.3NG162800, Pavir.3NG163700, Pavir.3NG176500,
Pavir.3NG178300, Pavir.3NG178400, Pavir.3NG179100, Pavir.3NG182000, Pavir.3NG193100, Pavir.3NG198500, Pavir.3NG199900, Pavir.3NG203400, Pavir.3NG206300, Pavir.3NG208200, Pavir.3NG208600, Pavir.3NG208700, Pavir.3NG212700, Pavir.3NG215800, Pavir.3NG217000, Pavir.3NG225200, Pavir.3NG242100, Pavir.3NG246600, Pavir.3NG256400, Pavir.3NG258300, Pavir.3NG272400, Pavir.3NG278300, Pavir.3NG278400, Pavir.3NG289900, Pavir.3NG290000,
Pavir.3NG299800, Pavir.3NG301400, Pavir.3NG312500, Pavir.3NG313900, Pavir.3NG315300, Pavir.3NG316200, Pavir.3NG317000, Pavir.4KG002000, Pavir.4KG004300, Pavir.4KG011700, Pavir.4KG018800, Pavir.4KG028100, Pavir.4KG030900, Pavir.4KG052600, Pavir.4KG058700, Pavir.4KG065600, Pavir.4KG065800, Pavir.4KG089300, Pavir.4KG090000, Pavir.4KG095300, Pavir.4KG095400, Pavir.4KG109200, Pavir.4KG110700, Pavir.4KG111000, Pavir.4KG111600,
Pavir.4KG115800, Pavir.4KG134100, Pavir.4KG139000, Pavir.4KG141700, Pavir.4KG143800, Pavir.4KG144800, Pavir.4KG146600, Pavir.4KG148400, Pavir.4KG154400, Pavir.4KG155200, Pavir.4KG156000, Pavir.4KG163600, Pavir.4KG167200, Pavir.4KG168300, Pavir.4KG172800, Pavir.4KG172900, Pavir.4KG186100, Pavir.4KG192600, Pavir.4KG194700, Pavir.4KG199800, Pavir.4KG205400, Pavir.4KG205500, Pavir.4KG207800, Pavir.4KG211000, Pavir.4KG211400,
Pavir.4KG211900, Pavir.4KG216700, Pavir.4KG220000, Pavir.4KG242300, Pavir.4KG242400, Pavir.4KG265900, Pavir.4KG279000, Pavir.4KG285300, Pavir.4KG292200, Pavir.4KG295900, Pavir.4KG297100, Pavir.4KG297200, Pavir.4KG302900, Pavir.4KG305500, Pavir.4KG310300, Pavir.4KG325700, Pavir.4KG331900, Pavir.4KG332400, Pavir.4KG338600, Pavir.4KG355100, Pavir.4KG369800, Pavir.4KG377200, Pavir.4KG407400, Pavir.4NG006400, Pavir.4NG014300,
Pavir.4NG027400, Pavir.4NG030800, Pavir.4NG038500, Pavir.4NG041000, Pavir.4NG048300, Pavir.4NG049000, Pavir.4NG059600, Pavir.4NG066300, Pavir.4NG081200, Pavir.4NG082100, Pavir.4NG098300, Pavir.4NG098900, Pavir.4NG135800, Pavir.4NG154000, Pavir.4NG154500, Pavir.4NG161000, Pavir.4NG170300, Pavir.4NG170500, Pavir.4NG174500, Pavir.4NG185800, Pavir.4NG193800, Pavir.4NG194400, Pavir.4NG199000, Pavir.4NG202700, Pavir.4NG206000,
Pavir.4NG211800, Pavir.4NG215300, Pavir.4NG215400, Pavir.4NG215500, Pavir.4NG226100, Pavir.4NG228200, Pavir.4NG230700, Pavir.4NG235500, Pavir.4NG256900, Pavir.4NG278900, Pavir.4NG294100, Pavir.4NG294200, Pavir.4NG299100, Pavir.4NG301200, Pavir.4NG301500, Pavir.4NG304600, Pavir.4NG325900, Pavir.4NG331600, Pavir.4NG338700, Pavir.5KG004900, Pavir.5KG006700, Pavir.5KG011900, Pavir.5KG012900, Pavir.5KG013300, Pavir.5KG014000,
Pavir.5KG017000, Pavir.5KG021400, Pavir.5KG026800, Pavir.5KG028400, Pavir.5KG030700, Pavir.5KG046500, Pavir.5KG048900, Pavir.5KG051200, Pavir.5KG082600, Pavir.5KG096100, Pavir.5KG097000, Pavir.5KG099200, Pavir.5KG109300, Pavir.5KG111100, Pavir.5KG114700, Pavir.5KG115100, Pavir.5KG119900, Pavir.5KG133400, Pavir.5KG140500, Pavir.5KG142100, Pavir.5KG144500, Pavir.5KG146000, Pavir.5KG146300, Pavir.5KG157800, Pavir.5KG158200,
Pavir.5KG159200, Pavir.5KG168300, Pavir.5KG170600, Pavir.5KG172600, Pavir.5KG175200, Pavir.5KG177700, Pavir.5KG189900, Pavir.5KG190200, Pavir.5KG190800, Pavir.5KG208500, Pavir.5KG226200, Pavir.5KG228700, Pavir.5KG242600, Pavir.5KG243100, Pavir.5KG245500, Pavir.5KG245900, Pavir.5KG260400, Pavir.5KG283200, Pavir.5KG311400, Pavir.5KG319900, Pavir.5KG320900, Pavir.5KG324900, Pavir.5KG332300, Pavir.5KG340100, Pavir.5KG350900,
Pavir.5KG361200, Pavir.5KG363100, Pavir.5KG367300, Pavir.5KG370600, Pavir.5KG372800, Pavir.5KG385500, Pavir.5KG391900, Pavir.5KG395600, Pavir.5KG411600, Pavir.5KG418200, Pavir.5KG420100, Pavir.5KG433700, Pavir.5KG439000, Pavir.5KG461700, Pavir.5KG469400, Pavir.5KG472400, Pavir.5KG495100, Pavir.5KG502700, Pavir.5KG506000, Pavir.5KG511800, Pavir.5KG531100, Pavir.5KG539600, Pavir.5KG539800, Pavir.5KG542400, Pavir.5KG556200,
Pavir.5KG562700, Pavir.5KG569800, Pavir.5KG574600, Pavir.5KG574800, Pavir.5KG579800, Pavir.5KG588100, Pavir.5KG591800, Pavir.5KG592400, Pavir.5KG606100, Pavir.5KG611700, Pavir.5KG627000, Pavir.5KG630500, Pavir.5KG647300, Pavir.5KG652300, Pavir.5KG660600, Pavir.5KG664400, Pavir.5KG679900, Pavir.5KG681300, Pavir.5KG690700, Pavir.5KG700800, Pavir.5KG710500, Pavir.5KG715100, Pavir.5KG717100, Pavir.5KG722900, Pavir.5KG725600,
Pavir.5KG746300, Pavir.5KG747900, Pavir.5KG748600, Pavir.5KG750600, Pavir.5KG762300, Pavir.5KG768000, Pavir.5KG773900, Pavir.5KG774000, Pavir.5NG001300, Pavir.5NG005300, Pavir.5NG018100, Pavir.5NG020500, Pavir.5NG021400, Pavir.5NG024900, Pavir.5NG043700, Pavir.5NG044500, Pavir.5NG045900, Pavir.5NG063100, Pavir.5NG077900, Pavir.5NG087700, Pavir.5NG091800, Pavir.5NG096500, Pavir.5NG099900, Pavir.5NG100200, Pavir.5NG103100,
Pavir.5NG107800, Pavir.5NG139600, Pavir.5NG144000, Pavir.5NG155100, Pavir.5NG161400, Pavir.5NG174200, Pavir.5NG182700, Pavir.5NG212900, Pavir.5NG215400, Pavir.5NG218300, Pavir.5NG221500, Pavir.5NG228300, Pavir.5NG229400, Pavir.5NG235500, Pavir.5NG239500, Pavir.5NG249700, Pavir.5NG250700, Pavir.5NG255900, Pavir.5NG268900, Pavir.5NG279300, Pavir.5NG282600, Pavir.5NG283200, Pavir.5NG286700, Pavir.5NG290200, Pavir.5NG290900,
Pavir.5NG296000, Pavir.5NG301700, Pavir.5NG307000, Pavir.5NG309800, Pavir.5NG314200, Pavir.5NG352500, Pavir.5NG353400, Pavir.5NG366800, Pavir.5NG369700, Pavir.5NG379900, Pavir.5NG389800, Pavir.5NG393800, Pavir.5NG397400, Pavir.5NG407600, Pavir.5NG408400, Pavir.5NG421600, Pavir.5NG429400, Pavir.5NG440900, Pavir.5NG455000, Pavir.5NG461700, Pavir.5NG472300, Pavir.5NG496300, Pavir.5NG496700, Pavir.5NG498600, Pavir.5NG500000,
Pavir.5NG509400, Pavir.5NG532300, Pavir.5NG536400, Pavir.5NG542200, Pavir.5NG542300, Pavir.5NG548800, Pavir.5NG560500, Pavir.5NG565600, Pavir.5NG569900, Pavir.5NG572300, Pavir.5NG584300, Pavir.5NG589800, Pavir.5NG593700, Pavir.5NG614300, Pavir.5NG618800, Pavir.5NG646800, Pavir.6KG003200, Pavir.6KG003500, Pavir.6KG006900, Pavir.6KG008900, Pavir.6KG010000, Pavir.6KG014200, Pavir.6KG015400, Pavir.6KG024600, Pavir.6KG028800,
Pavir.6KG044300, Pavir.6KG054100, Pavir.6KG054700, Pavir.6KG062100, Pavir.6KG066200, Pavir.6KG066600, Pavir.6KG071700, Pavir.6KG074300, Pavir.6KG083900, Pavir.6KG088800, Pavir.6KG089500, Pavir.6KG091900, Pavir.6KG098800, Pavir.6KG098900, Pavir.6KG112100, Pavir.6KG112600, Pavir.6KG115400, Pavir.6KG122100, Pavir.6KG122900, Pavir.6KG125700, Pavir.6KG129500, Pavir.6KG149000, Pavir.6KG150200, Pavir.6KG159400, Pavir.6KG172700,
Pavir.6KG173600, Pavir.6KG177100, Pavir.6KG177500, Pavir.6KG183000, Pavir.6KG187900, Pavir.6KG188200, Pavir.6KG191100, Pavir.6KG191900, Pavir.6KG192800, Pavir.6KG193200, Pavir.6KG199500, Pavir.6KG206700, Pavir.6KG210400, Pavir.6KG221100, Pavir.6KG221800, Pavir.6KG235800, Pavir.6KG246500, Pavir.6KG257900, Pavir.6KG262700, Pavir.6KG272000, Pavir.6KG274600, Pavir.6KG285200, Pavir.6KG293900, Pavir.6KG295600, Pavir.6KG296100,
Pavir.6KG297200, Pavir.6KG303700, Pavir.6KG304000, Pavir.6KG304300, Pavir.6KG307100, Pavir.6KG307600, Pavir.6KG309000, Pavir.6KG313800, Pavir.6KG314000, Pavir.6KG315800, Pavir.6KG354600, Pavir.6KG366700, Pavir.6KG368300, Pavir.6KG374600, Pavir.6KG390700, Pavir.6KG392700, Pavir.6KG394400, Pavir.6KG411300, Pavir.6KG411500, Pavir.6NG004700, Pavir.6NG018900, Pavir.6NG048000, Pavir.6NG068700, Pavir.6NG072000, Pavir.6NG085200,
Pavir.6NG090700, Pavir.6NG117800, Pavir.6NG118400, Pavir.6NG122600, Pavir.6NG129700, Pavir.6NG130500, Pavir.6NG144900, Pavir.6NG149600, Pavir.6NG156200, Pavir.6NG163700, Pavir.6NG165100, Pavir.6NG168800, Pavir.6NG172000, Pavir.6NG177400, Pavir.6NG179100, Pavir.6NG180100, Pavir.6NG193300, Pavir.6NG195900, Pavir.6NG202400, Pavir.6NG209400, Pavir.6NG217800, Pavir.6NG230000, Pavir.6NG233000, Pavir.6NG233300, Pavir.6NG233400,
Pavir.6NG240100, Pavir.6NG244100, Pavir.6NG244700, Pavir.6NG248500, Pavir.6NG248900, Pavir.6NG255200, Pavir.6NG256300, Pavir.6NG256800, Pavir.6NG273900, Pavir.6NG274800, Pavir.6NG279800, Pavir.6NG283400, Pavir.6NG290300, Pavir.6NG325500, Pavir.6NG326100, Pavir.6NG327600, Pavir.6NG334100, Pavir.6NG335400, Pavir.6NG366600, Pavir.6NG370600, Pavir.7KG017200, Pavir.7KG022300, Pavir.7KG039500, Pavir.7KG045400, Pavir.7KG046800,
Pavir.7KG047100, Pavir.7KG055800, Pavir.7KG057900, Pavir.7KG061100, Pavir.7KG062900, Pavir.7KG064000, Pavir.7KG066900, Pavir.7KG072000, Pavir.7KG077300, Pavir.7KG092700, Pavir.7KG092800, Pavir.7KG094100, Pavir.7KG094500, Pavir.7KG106200, Pavir.7KG107500, Pavir.7KG108500, Pavir.7KG110400, Pavir.7KG123100, Pavir.7KG134800, Pavir.7KG136900, Pavir.7KG138700, Pavir.7KG155500, Pavir.7KG171700, Pavir.7KG175100, Pavir.7KG181800,
Pavir.7KG190100, Pavir.7KG192000, Pavir.7KG192300, Pavir.7KG193400, Pavir.7KG204200, Pavir.7KG205100, Pavir.7KG206900, Pavir.7KG219400, Pavir.7KG229600, Pavir.7KG234200, Pavir.7KG235900, Pavir.7KG241600, Pavir.7KG243900, Pavir.7KG252400, Pavir.7KG259400, Pavir.7KG263700, Pavir.7KG263800, Pavir.7KG267900, Pavir.7KG277900, Pavir.7KG323600, Pavir.7KG328700, Pavir.7KG334500, Pavir.7KG335600, Pavir.7KG358600, Pavir.7KG359900,
Pavir.7KG372000, Pavir.7KG380400, Pavir.7KG386300, Pavir.7KG405000, Pavir.7KG417800, Pavir.7KG419200, Pavir.7KG428300, Pavir.7KG430800, Pavir.7KG433900, Pavir.7KG434500, Pavir.7NG009500, Pavir.7NG010100, Pavir.7NG016100, Pavir.7NG018800, Pavir.7NG025200, Pavir.7NG039300, Pavir.7NG045200, Pavir.7NG051600, Pavir.7NG059500, Pavir.7NG059700, Pavir.7NG067300, Pavir.7NG078600, Pavir.7NG084400, Pavir.7NG100500, Pavir.7NG105200,
Pavir.7NG113300, Pavir.7NG118400, Pavir.7NG118600, Pavir.7NG124400, Pavir.7NG129700, Pavir.7NG133900, Pavir.7NG141000, Pavir.7NG146700, Pavir.7NG156800, Pavir.7NG163500, Pavir.7NG167100, Pavir.7NG173800, Pavir.7NG180800, Pavir.7NG184900, Pavir.7NG203000, Pavir.7NG203100, Pavir.7NG203200, Pavir.7NG204000, Pavir.7NG219500, Pavir.7NG220900, Pavir.7NG221700, Pavir.7NG231200, Pavir.7NG231600, Pavir.7NG248400, Pavir.7NG260400,
Pavir.7NG263600, Pavir.7NG265500, Pavir.7NG269200, Pavir.7NG270800, Pavir.7NG279000, Pavir.7NG288900, Pavir.7NG289000, Pavir.7NG293100, Pavir.7NG295400, Pavir.7NG295600, Pavir.7NG305900, Pavir.7NG307600, Pavir.7NG309200, Pavir.7NG322000, Pavir.7NG324300, Pavir.7NG334600, Pavir.7NG341800, Pavir.7NG342600, Pavir.7NG344600, Pavir.7NG350800, Pavir.7NG377900, Pavir.7NG381100, Pavir.7NG387900, Pavir.7NG391100, Pavir.7NG393900,
Pavir.7NG394700, Pavir.7NG402500, Pavir.7NG408100, Pavir.7NG408700, Pavir.7NG409600, Pavir.7NG414600, Pavir.7NG422100, Pavir.7NG424200, Pavir.7NG424700, Pavir.7NG441200, Pavir.7NG442500, Pavir.7NG449200, Pavir.8KG001100, Pavir.8KG001700, Pavir.8KG011400, Pavir.8KG012100, Pavir.8KG018000, Pavir.8KG024400, Pavir.8KG040700, Pavir.8KG041400, Pavir.8KG045300, Pavir.8KG045400, Pavir.8KG053100, Pavir.8KG061600, Pavir.8KG061700,
Pavir.8KG070200, Pavir.8KG073100, Pavir.8KG078300, Pavir.8KG080200, Pavir.8KG083100, Pavir.8KG084600, Pavir.8KG093300, Pavir.8KG100200, Pavir.8KG111000, Pavir.8KG112700, Pavir.8KG119200, Pavir.8KG126700, Pavir.8KG127700, Pavir.8KG133400, Pavir.8KG143500, Pavir.8KG143600, Pavir.8KG143900, Pavir.8KG145200, Pavir.8KG149900, Pavir.8KG150600, Pavir.8KG150700, Pavir.8KG156600, Pavir.8KG163000, Pavir.8KG170000, Pavir.8KG172800,
Pavir.8KG190000, Pavir.8KG195400, Pavir.8KG212800, Pavir.8KG237300, Pavir.8KG265600, Pavir.8KG267400, Pavir.8KG274900, Pavir.8KG278500, Pavir.8KG288200, Pavir.8KG298400, Pavir.8KG309600, Pavir.8KG339700, Pavir.8KG341800, Pavir.8KG348600, Pavir.8KG349800, Pavir.8KG365900, Pavir.8KG367200, Pavir.8KG367500, Pavir.8KG371000, Pavir.8KG372900, Pavir.8KG374400, Pavir.8KG384300, Pavir.8KG386000, Pavir.8KG387100, Pavir.8KG397600,
Pavir.8NG013400, Pavir.8NG023900, Pavir.8NG024300, Pavir.8NG037100, Pavir.8NG046000, Pavir.8NG059900, Pavir.8NG063300, Pavir.8NG065000, Pavir.8NG065600, Pavir.8NG080600, Pavir.8NG082600, Pavir.8NG090500, Pavir.8NG090600, Pavir.8NG102700, Pavir.8NG104900, Pavir.8NG105600, Pavir.8NG121700, Pavir.8NG127100, Pavir.8NG138800, Pavir.8NG138900, Pavir.8NG139000, Pavir.8NG152800, Pavir.8NG152900, Pavir.8NG153600, Pavir.8NG156600,
Pavir.8NG163800, Pavir.8NG173200, Pavir.8NG175000, Pavir.8NG178300, Pavir.8NG188700, Pavir.8NG190100, Pavir.8NG194200, Pavir.8NG205100, Pavir.8NG224500, Pavir.8NG225300, Pavir.8NG233100, Pavir.8NG239900, Pavir.8NG240100, Pavir.8NG242000, Pavir.8NG255500, Pavir.8NG259100, Pavir.8NG262400, Pavir.8NG274400, Pavir.8NG278400, Pavir.8NG292200, Pavir.8NG292700, Pavir.8NG323500, Pavir.8NG330500, Pavir.8NG332000, Pavir.8NG336700,
Pavir.8NG340600, Pavir.8NG343100, Pavir.8NG343400, Pavir.8NG347200, Pavir.9KG005600, Pavir.9KG008500, Pavir.9KG014100, Pavir.9KG044600, Pavir.9KG068100, Pavir.9KG069200, Pavir.9KG073500, Pavir.9KG074500, Pavir.9KG078600, Pavir.9KG080600, Pavir.9KG091600, Pavir.9KG100500, Pavir.9KG104400, Pavir.9KG107400, Pavir.9KG109500, Pavir.9KG111100, Pavir.9KG112800, Pavir.9KG123800, Pavir.9KG126200, Pavir.9KG127400, Pavir.9KG136800,
Pavir.9KG154400, Pavir.9KG158500, Pavir.9KG159700, Pavir.9KG161900, Pavir.9KG167500, Pavir.9KG182200, Pavir.9KG185300, Pavir.9KG191200, Pavir.9KG199000, Pavir.9KG234400, Pavir.9KG238000, Pavir.9KG255100, Pavir.9KG257000, Pavir.9KG257100, Pavir.9KG261600, Pavir.9KG261900, Pavir.9KG276000, Pavir.9KG283500, Pavir.9KG291800, Pavir.9KG296500, Pavir.9KG305000, Pavir.9KG307500, Pavir.9KG324000, Pavir.9KG340900, Pavir.9KG344600,
Pavir.9KG368800, Pavir.9KG375300, Pavir.9KG378600, Pavir.9KG382400, Pavir.9KG406900, Pavir.9KG407500, Pavir.9KG409400, Pavir.9KG416700, Pavir.9KG417700, Pavir.9KG423200, Pavir.9KG424200, Pavir.9KG439800, Pavir.9KG455200, Pavir.9KG474900, Pavir.9KG478100, Pavir.9KG478400, Pavir.9KG480000, Pavir.9KG495200, Pavir.9KG505900, Pavir.9KG527200, Pavir.9KG531800, Pavir.9KG546400, Pavir.9KG550900, Pavir.9KG553400, Pavir.9KG568200,
Pavir.9KG574000, Pavir.9KG574100, Pavir.9KG575400, Pavir.9KG578600, Pavir.9KG583300, Pavir.9KG594900, Pavir.9KG596500, Pavir.9KG603900, Pavir.9KG610800, Pavir.9KG614200, Pavir.9KG614800, Pavir.9KG616900, Pavir.9KG627700, Pavir.9KG636600, Pavir.9KG644800, Pavir.9KG651200, Pavir.9KG651300, Pavir.9KG651800, Pavir.9NG006500, Pavir.9NG017800, Pavir.9NG022500, Pavir.9NG023500, Pavir.9NG024900, Pavir.9NG027200, Pavir.9NG038800,
Pavir.9NG040300, Pavir.9NG044200, Pavir.9NG062100, Pavir.9NG063400, Pavir.9NG066500, Pavir.9NG068300, Pavir.9NG075400, Pavir.9NG076700, Pavir.9NG077400, Pavir.9NG082300, Pavir.9NG086400, Pavir.9NG087300, Pavir.9NG093100, Pavir.9NG103200, Pavir.9NG105100, Pavir.9NG109400, Pavir.9NG109700, Pavir.9NG116700, Pavir.9NG132400, Pavir.9NG145000, Pavir.9NG158300, Pavir.9NG163300, Pavir.9NG166000, Pavir.9NG174700, Pavir.9NG186800,
Pavir.9NG190500, Pavir.9NG191100, Pavir.9NG192500, Pavir.9NG214100, Pavir.9NG218400, Pavir.9NG227100, Pavir.9NG230300, Pavir.9NG231000, Pavir.9NG232600, Pavir.9NG234000, Pavir.9NG235600, Pavir.9NG236700, Pavir.9NG244300, Pavir.9NG248900, Pavir.9NG255400, Pavir.9NG267200, Pavir.9NG270300, Pavir.9NG275500, Pavir.9NG279900, Pavir.9NG296500, Pavir.9NG299400, Pavir.9NG300300, Pavir.9NG309100, Pavir.9NG311200, Pavir.9NG314200,
Pavir.9NG315900, Pavir.9NG316100, Pavir.9NG323900, Pavir.9NG341700, Pavir.9NG345100, Pavir.9NG347500, Pavir.9NG350400, Pavir.9NG351000, Pavir.9NG368000, Pavir.9NG376600, Pavir.9NG376800, Pavir.9NG377100, Pavir.9NG379200, Pavir.9NG389500, Pavir.9NG393500, Pavir.9NG394500, Pavir.9NG402900, Pavir.9NG412300, Pavir.9NG414400, Pavir.9NG419700, Pavir.9NG428600, Pavir.9NG429700, Pavir.9NG432900, Pavir.9NG433500, Pavir.9NG448800,
Pavir.9NG450000, Pavir.9NG453600, Pavir.9NG460800, Pavir.9NG483500, Pavir.9NG486600, Pavir.9NG487300, Pavir.9NG501300, Pavir.9NG504800, Pavir.9NG515300, Pavir.9NG518900, Pavir.9NG525700, Pavir.9NG532600, Pavir.9NG537300, Pavir.9NG538500, Pavir.9NG540400, Pavir.9NG553900, Pavir.9NG555700, Pavir.9NG557000, Pavir.9NG567800, Pavir.9NG573200, Pavir.9NG573500, Pavir.9NG575000, Pavir.9NG585300, Pavir.9NG586900, Pavir.9NG587600,
Pavir.9NG588100, Pavir.9NG593400, Pavir.9NG594000, Pavir.9NG601400, Pavir.9NG604100, Pavir.9NG609600, Pavir.9NG622700, Pavir.9NG628000, Pavir.9NG636300, Pavir.9NG640200, Pavir.9NG646000, Pavir.9NG671200, Pavir.9NG686000, Pavir.9NG701900, Pavir.9NG720100, Pavir.9NG734800, Pavir.9NG739200, Pavir.9NG756900, Pavir.9NG760100, Pavir.9NG762300, Pavir.9NG770100, Pavir.9NG775300, Pavir.9NG777500, Pavir.9NG780800, Pavir.9NG791500,
Pavir.9NG810700, Pavir.9NG822900, Pavir.9NG827200, Pavir.9NG828400, Pavir.9NG835000, Pavir.9NG835700, Pavir.9NG836200, Pavir.9NG841800, Pavir.9NG842700, Pavir.9NG849600, Pavir.J011000, Pavir.J022400, Pavir.J027900, Pavir.J053200, Pavir.J059800, Pavir.J067600, Pavir.J072000, Pavir.J078500, Pavir.J098800, Pavir.J110100, Pavir.J127700, Pavir.J138300, Pavir.J138400, Pavir.J141500, Pavir.J156100,
Pavir.J156800, Pavir.J167200, Pavir.J174500, Pavir.J177800, Pavir.J178200, Pavir.J179700, Pavir.J192400, Pavir.J203400, Pavir.J218600, Pavir.J219800, Pavir.J220500, Pavir.J242700, Pavir.J253800, Pavir.J269800, Pavir.J270700, Pavir.J273100, Pavir.J276800, Pavir.J285600, Pavir.J288500, Pavir.J297900, Pavir.J298000, Pavir.J357000, Pavir.J366600, Pavir.J368300, Pavir.J369900,
Pavir.J382700, Pavir.J390500, Pavir.J398700, Pavir.J408000, Pavir.J408100, Pavir.J421700, Pavir.J423500, Pavir.J424000, Pavir.J424700, Pavir.J428100, Pavir.J434400, Pavir.J440500, Pavir.J442800, Pavir.J469000, Pavir.J473100, Pavir.J474700, Pavir.J476700, Pavir.J477900, Pavir.J494200, Pavir.J502000, Pavir.J503900, Pavir.J505000, Pavir.J536600, Pavir.J537200, Pavir.J538000,
Pavir.J543200, Pavir.J545100, Pavir.J557400, Pavir.J559600, Pavir.J559700, Pavir.J566500, Pavir.J570500, Pavir.J579300, Pavir.J584700, Pavir.J584800, Pavir.J588400, Pavir.J591200, Pavir.J591500, Pavir.J604100, Pavir.J606400, Pavir.J610200, Pavir.J613500, Pavir.J617800, Pavir.J622300, Pavir.J622400, Pavir.J626100, Pavir.J643100, Pavir.J645900, Pavir.J648700, Pavir.J650500,
Pavir.J660200, Pavir.J670700, Pavir.J683700, Pavir.J690500, Pavir.J700000, Pavir.J702100, Pavir.J702700, Pavir.J706800, Pavir.J709800, Pavir.J724500, Pavir.J724600, Pavir.J725100, Pavir.J726000, Pavir.J728300, Pavir.J750200, Pavir.J758300, Pavir.J774800

Regulon: Pavir.7NG439000 targets
